Glycerol degradation via glycerol kinase pathway in Pseudoduganella lurida

Class: Polyol metabolism. Proteins placed by automatic annotation (unreviewed entries).

Sub-pathway: sn-glycerol 3-phosphate from glycerol
Step 1 of 1: glycerol kinase (EC 2.7.1.30). Genes: glpK (IP91_03501, A0A562R391)
  glycerol + ATP = sn-glycerol 3-phosphate + ADP + H(+) [RHEA:21644]
